RNA processing > organelle machinery > pre-mRNA splicing > plastidial RNA splicing > group-II intron splicing > RNA helicase (ISE2)
Glycine max, MapMan bin assignment (PLAZA 5.0)

Identifier: 16.11.4.1.1.3
Parent bin: RNA processing > organelle machinery > pre-mRNA splicing > plastidial RNA splicing > group-II intron splicing

Genes assigned to this bin (1):
- LOC100780908 (DExH-box ATP-dependent RNA helicase DExH15 chloroplastic)
